# Biosynthesis of various plant secondary metabolites - Methanofollis formosanus
KEGG pathway mfk00999
Organism: Methanofollis formosanus (Prokaryotes > Archaea > Methanobacteriota > Methanofollis)
Projected from a reference pathway through KEGG orthologs, so not all of it need apply to this organism.
Only part of this genome's gene assignments is listed here.
Class: Metabolism > Biosynthesis of other secondary metabolites

[Reactions]
L-Methionine => S-Adenosyl-L-methionine. Orthophosphate + Diphosphate + S-Adenosyl-L-methionine <=> ATP + L-Methionine + H2O (R00177, EC 2.5.1.6). Catalysed by S-adenosylmethionine synthetase: E2N92_11970.
